Protein modification > methylation > lysine N-methyltransferase activities > SETD-type lysine N-methyltransferase
Solanum lycopersicum, MapMan bin assignment (MapMan store resource 539)

Identifier: 18.10.1.1
Parent bin: Protein modification > methylation > lysine N-methyltransferase activities

Genes assigned to this bin (5):
LOC101265479, Solyc06g036700, LOC101262759, Solyc01g005380, LOC101266180
